Organism: Gossypium hirsutum
Source: MapMan bin assignment (PLAZA 5.0)

Genes assigned to this bin (7):
Gohir.A08G014300, Gohir.A13G101210, Gohir.A13G101215, Gohir.A13G211300, Gohir.D08G024800, Gohir.D13G104718, Gohir.D13G215200

MapMan bin: Protein modification > glycosylation > N-linked glycosylation > complex N-glycan maturation > class-II glucosidase II heterodimer > subunit beta
Identifier: 18.1.1.6.2.2
Parent bin: Protein modification > glycosylation > N-linked glycosylation > complex N-glycan maturation > class-II glucosidase II heterodimer
